Pathway: Histidine metabolism - Aspergillus chevalieri
KEGG pathway ache00340
Organism: Aspergillus chevalieri (Eukaryotes > Fungi > Ascomycetes > Eurotiomycetes)
The steps and any description are KEGG's general ones. This genome's genes are matched to them by orthology.
Only part of this genome's gene assignments is listed here.
Class: Metabolism > Amino acid metabolism

[Histidine biosynthesis, PRPP => histidine (module M00026, complete in this genome)]
1. 5-Phospho-alpha-D-ribose 1-diphosphate <=> 1-(5-Phospho-D-ribosyl)-ATP. 1-(5-Phospho-D-ribosyl)-ATP + Diphosphate <=> ATP + 5-Phospho-alpha-D-ribose 1-diphosphate (R01071, EC 2.4.2.17). Catalysed by ATP phosphoribosyltransferase: HIS1 (ACHE_40173S).
2. 1-(5-Phospho-D-ribosyl)-ATP => Phosphoribosyl-AMP. 1-(5-Phospho-D-ribosyl)-ATP + H2O <=> Phosphoribosyl-AMP + Diphosphate (R04035, EC 3.6.1.31). Catalysed by phosphoribosyl-ATP pyrophosphohydrolase / phosphoribosyl-AMP cyclohydrolase / histidinol dehydrogenase: HIS4 (ACHE_30635A).
3. Phosphoribosyl-AMP => 5-(5-Phospho-D-ribosylaminoformimino)-1-(5-phosphoribosyl)-imidazole-4-carboxamide. Phosphoribosyl-AMP + H2O <=> 5-(5-Phospho-D-ribosylaminoformimino)-1-(5-phosphoribosyl)-imidazole-4-carboxamide (R04037, EC 3.5.4.19). Catalysed by phosphoribosyl-ATP pyrophosphohydrolase / phosphoribosyl-AMP cyclohydrolase / histidinol dehydrogenase: HIS4.
4. 5-(5-Phospho-D-ribosylaminoformimino)-1-(5-phosphoribosyl)-imidazole-4-carboxamide <=> N-(5'-Phospho-D-1'-ribulosylformimino)-5-amino-1-(5''-phospho-D-ribosyl)-4-imidazolecarboxamide (R04640, EC 5.3.1.16). Catalysed by phosphoribosylformimino-5-aminoimidazole carboxamide ribotide isomerase: HIS6 (ACHE_20485A).
5. N-(5'-Phospho-D-1'-ribulosylformimino)-5-amino-1-(5''-phospho-D-ribosyl)-4-imidazolecarboxamide => D-erythro-1-(Imidazol-4-yl)glycerol 3-phosphate. N-(5'-Phospho-D-1'-ribulosylformimino)-5-amino-1-(5''-phospho-D-ribosyl)-4-imidazolecarboxamide + L-Glutamine <=> D-erythro-1-(Imidazol-4-yl)glycerol 3-phosphate + 1-(5'-Phosphoribosyl)-5-amino-4-imidazolecarboxamide + L-Glutamate (R04558, EC 4.3.2.10). Catalysed by imidazole glycerol-phosphate synthase: HIS7 (ACHE_80234S).
6. D-erythro-1-(Imidazol-4-yl)glycerol 3-phosphate => 3-(Imidazol-4-yl)-2-oxopropyl phosphate. D-erythro-1-(Imidazol-4-yl)glycerol 3-phosphate <=> 3-(Imidazol-4-yl)-2-oxopropyl phosphate + H2O (R03457, EC 4.2.1.19). Catalysed by imidazoleglycerol-phosphate dehydratase: HIS3 (ACHE_50210A).
7. 3-(Imidazol-4-yl)-2-oxopropyl phosphate <=> L-Histidinol phosphate. L-Histidinol phosphate + 2-Oxoglutarate <=> 3-(Imidazol-4-yl)-2-oxopropyl phosphate + L-Glutamate (R03243, EC 2.6.1.9). Catalysed by histidinol-phosphate aminotransferase: HIS5 (ACHE_30552S).
8. L-Histidinol phosphate => L-Histidinol. L-Histidinol phosphate + H2O <=> L-Histidinol + Orthophosphate (R03013, EC 3.1.3.15). Catalysed by histidinol-phosphatase (PHP family): HIS2 (ACHE_31117A).
9. L-Histidinol => L-Histidinal. L-Histidinol + NAD+ <=> L-Histidinal + NADH + H+ (R03012, EC 1.1.1.23). Catalysed by histidinol dehydrogenase: ACHE_70166S; phosphoribosyl-ATP pyrophosphohydrolase / phosphoribosyl-AMP cyclohydrolase / histidinol dehydrogenase: HIS4.
10. L-Histidinal => L-Histidine. L-Histidinal + H2O + NAD+ <=> L-Histidine + NADH + H+ (R01163, EC 1.1.1.23). Catalysed by histidinol dehydrogenase: ACHE_70166S; phosphoribosyl-ATP pyrophosphohydrolase / phosphoribosyl-AMP cyclohydrolase / histidinol dehydrogenase: HIS4.

[Ergothioneine biosynthesis, fungi, histidine => ergothioneine (module M01061, complete in this genome)]
1. L-Histidine => Hercynine. L-Histidine + 3 S-Adenosyl-L-methionine + H+ <=> Hercynine + 3 S-Adenosyl-L-homocysteine (R01169, EC 2.1.1.44). Catalysed by L-histidine Nalpha-methyltransferase / hercynylcysteine S-oxide synthase: ACHE_10907A, ACHE_60451S.
2. Hercynine => S-(Hercyn-2-yl)-L-cysteine S-oxide. Hercynine + L-Cysteine + Oxygen <=> S-(Hercyn-2-yl)-L-cysteine S-oxide + H2O (R11014, EC 1.21.3.10). Catalysed by L-histidine Nalpha-methyltransferase / hercynylcysteine S-oxide synthase: ACHE_10907A, ACHE_60451S.
3. S-(Hercyn-2-yl)-L-cysteine S-oxide => Ergothioneine. S-(Hercyn-2-yl)-L-cysteine S-oxide + Reduced acceptor <=> Ergothioneine + Pyruvate + Ammonia + Acceptor (R11023, EC 4.4.1.36). Catalysed by hercynylcysteine S-oxide lyase: ACHE_40764A.

[Further reactions]
  Imidazole-4-acetaldehyde => Imidazole-4-acetate. Imidazole-4-acetaldehyde + NAD+ + H2O <=> Imidazole-4-acetate + NADH + H+ (R04065, EC 1.2.1.3). Catalysed by aldehyde dehydrogenase (NAD+): ACHE_10649A, ALD2 (ACHE_10878A), ACHE_11460A, ACHE_20079S, ACHE_40358S, ALD5_1 (ACHE_60017S), ALD5_2 (ACHE_70013S), ALD5_3 (ACHE_70108S).
  N-Methylhistamine => Methylimidazole acetaldehyde. N-Methylhistamine + H2O + Oxygen <=> Methylimidazole acetaldehyde + Ammonia + Hydrogen peroxide (R04674, EC 1.4.3.4). Catalysed by monoamine oxidase: ACHE_51294A, ACHE_80191S.
  Carnosine => beta-Alanyl-N(pi)-methyl-L-histidine. S-Adenosyl-L-methionine + Carnosine <=> S-Adenosyl-L-homocysteine + beta-Alanyl-N(pi)-methyl-L-histidine (R02144, EC 2.1.1.22). Catalysed by carnosine N-methyltransferase: ACHE_30659A.

[Modules complete in this genome]
  Histidine biosynthesis, PRPP => histidine (M00026)
  Ergothioneine biosynthesis, fungi, histidine => ergothioneine (M01061)
